Organism: Calotropis gigantea
Source: CgiganteaCyc enzyme list, placed on PMN pathways by enzyme name (computationally predicted pathway/genome database)

Reactions in order:
1. all holo-acyl carrier proteins + H2O => 4'-phosphopantetheine + all apo-acyl carrier proteins + H+ (EC 3.1.4.14)
   no enzyme is linked to this step in the database
   follows step 2
2. all apo-acyl carrier proteins + coenzyme A => adenosine 3',5'-bisphosphate + all holo-acyl carrier proteins + H+ (EC 2.7.8.7)
   enzyme: holo-[acyl-carrier-protein] synthase, encoded by CAL_G010962, CAL_G000910, CAL_G004064

Genes (3): CAL_G010962, CAL_G000910, CAL_G004064

Pathway name: acyl carrier protein metabolism

Identifier: PWY-6012
Synonyms: [acp] metabolism; ACP metabolism
Pathway class: Protein Modification
Evidence in the reference record: experimental

Summary (from the reference record of this pathway):
All polyketide synthases, fatty-acid synthases and non-ribosomal peptide synthases require post-translational modification of their constituent acyl-carrier-protein (ACP) domains to become catalytically active. The inactive apo-proteins are converted into their active holo-forms by transfer of the 4'-phosphopantetheine moiety of coenzyme A to the side chain hydroxy group of a conserved serine residue in each ACP domain. The human 4'-phosphopantetheinyl transferase enzyme can activate both the ACP domain of the human cytosolic multifunctional fatty acid synthase and that associated with human mitochondria as well as peptidyl-carrier and acyl-carrier proteins from prokaryotes [PMID 12815048]. In yeast, on the other hand, three different enzymes catalyze the activation of different ACP proteins. Removal of the 4-phosphopantetheinyl moiety from holo-ACP is carried out by EC 3.1.4.14, acyl carrier protein phosphodiesterase. The enzyme from E. coli has been characterized, and found not to be essential for growth. Its physiological role of is unknown [PMID 16107329].
